A KEGG organism pathway
Organism: Pandoraea faecigallinarum (Prokaryotes > Bacteria > Betaproteobacteria > Pandoraea)
The steps and any description are KEGG's general ones. This genome's genes are matched to them by orthology.

## Reactions
* 5-Oxopentanoate <=> Glutarate. 5-Oxopentanoate + NAD+ + H2O <=> Glutarate + NADH + H+ (R02401, EC 1.2.1.20). Catalysed by succinate-semialdehyde dehydrogenase / glutarate-semialdehyde dehydrogenase: gabD (AB870_04555), gabD (AB870_16745), AB870_17925, AB870_22730.
* Glutarate => Glutaryl-CoA. Glutarate + Succinyl-CoA <=> Glutaryl-CoA + Succinate (R13035, EC 2.8.3.-). Catalysed by glutaryl-CoA transferase: AB870_03040.
* Glutaryl-CoA => Crotonoyl-CoA. Glutaryl-CoA + Electron-transferring flavoprotein <=> Crotonoyl-CoA + Reduced electron-transferring flavoprotein + CO2 (R02488, EC 1.3.8.6). Catalysed by glutaryl-CoA dehydrogenase: AB870_04915.
* Crotonoyl-CoA => (S)-3-Hydroxybutanoyl-CoA. (S)-3-Hydroxybutanoyl-CoA <=> Crotonoyl-CoA + H2O (R03026, EC 4.2.1.17). Catalysed by enoyl-CoA hydratase: AB870_08675.
* Acetoacetyl-CoA => Acetyl-CoA. 2 Acetyl-CoA <=> CoA + Acetoacetyl-CoA (R00238, EC 2.3.1.9). Catalysed by acetyl-CoA C-acetyltransferase: AB870_00890, AB870_01205, AB870_01230, AB870_05700, AB870_11975, AB870_13390.
* D-Lysine <=> 6-Amino-2-oxohexanoate (R13034). Catalysed by D-lysine oxidase: AB870_11680.
* Delta1-Piperideine-2-carboxylate => L-Pipecolate. L-Pipecolate + NADP+ <=> Delta1-Piperideine-2-carboxylate + NADPH + H+ (R02203, EC 1.5.1.1). Catalysed by 1-piperideine-2-carboxylate/1-pyrroline-2-carboxylate reductase [NAD(P)H]: AB870_11355.
* L-2-Aminoadipate 6-semialdehyde <=> L-2-Aminoadipate (R13037). Catalysed by L-aminoadipate-semialdehyde dehydrogenase: AB870_14475.
* [Dihydrolipoyllysine-residue succinyltransferase] S-glutaryldihydrolipoyllysine => Glutaryl-CoA. Glutaryl-CoA + Enzyme N6-(dihydrolipoyl)lysine <=> CoA + [Dihydrolipoyllysine-residue succinyltransferase] S-glutaryldihydrolipoyllysine (R02571, EC 2.3.1.61). Catalysed by 2-oxoglutarate dehydrogenase E2 component (dihydrolipoamide succinyltransferase): AB870_01430.
* Enzyme N6-(dihydrolipoyl)lysine => Enzyme N6-(lipoyl)lysine. Enzyme N6-(dihydrolipoyl)lysine + NAD+ <=> Enzyme N6-(lipoyl)lysine + NADH + H+ (R07618, EC 1.8.1.4). Catalysed by dihydrolipoyl dehydrogenase: AB870_01425, AB870_20515.
* (S)-5-Amino-3-oxohexanoic acid => Acetoacetate + L-3-Aminobutyryl-CoA. (S)-5-Amino-3-oxohexanoic acid + Acetyl-CoA <=> L-3-Aminobutyryl-CoA + Acetoacetate (R10564, EC 2.3.1.247). Catalysed by 3-keto-5-aminohexanoate cleavage enzyme: AB870_00165.
* D-Lysine <=> 6-Amino-2-oxohexanoate. D-Lysine + 2-Oxo acid <=> 6-Amino-2-oxohexanoate + D-Amino acid (R02851, EC 2.6.1.21). Catalysed by D-alanine transaminase: AB870_13665.
* Delta1-Piperideine-2-carboxylate => L-Pipecolate. L-Pipecolate + NAD+ <=> Delta1-Piperideine-2-carboxylate + NADH + H+ (R02201, EC 1.5.1.1). Catalysed by 1-piperideine-2-carboxylate/1-pyrroline-2-carboxylate reductase [NAD(P)H]: AB870_11355.
* 4-Trimethylammoniobutanal => 4-Trimethylammoniobutanoate. 4-Trimethylammoniobutanal + NAD+ + H2O <=> 4-Trimethylammoniobutanoate + NADH + H+ (R03283, EC 1.2.1.3). Catalysed by aldehyde dehydrogenase (NAD+): AB870_04160, AB870_17680, AB870_21780.

## Compounds on the reference map, across all species
Acetyl-CoA; 2-Oxoglutarate; Glycine; Succinate; L-Lysine; Thiamin diphosphate; Butanoyl-CoA; Acetoacetate; 2-Oxoadipate; Acetoacetyl-CoA; L-Pipecolate; 5-Aminopentanoate; N6-(L-1,3-Dicarboxypropyl)-L-lysine; (S)-2,3,4,5-Tetrahydropyridine-2-carboxylate; Carnitine; Glutarate; Glutaryl-CoA; D-Lysine; Crotonoyl-CoA; L-2-Aminoadipate; 5-Aminopentanamide; (R)-2-Hydroxyglutarate; (3S)-3,6-Diaminohexanoate; (S)-3-Hydroxybutanoyl-CoA; 4-Trimethylammoniobutanal; 4-Trimethylammoniobutanoate; (3S,5S)-3,5-Diaminohexanoate; Procollagen 5-hydroxy-L-lysine; (3S)-3-Hydroxy-N6,N6,N6-trimethyl-L-lysine; Cadaverine; Protein lysine; N6-Acetyl-L-lysine; 5-Acetamidopentanoate; (S)-2-Hydroxyglutarate; 6-Amino-2-oxohexanoate; 5-Oxopentanoate; 5-Phosphooxy-L-lysine; (S)-5-Amino-3-oxohexanoic acid; N6,N6,N6-Trimethyl-L-lysine; D-Lysopine; L-2-Aminoadipate 6-semialdehyde; Delta1-Piperideine-2-carboxylate; 5-(D-Galactosyloxy)-L-lysine-procollagen; (2R,5S)-2,5-Diaminohexanoate; L-3-Aminobutyryl-CoA; Protein N6-methyl-L-lysine; Protein N6,N6-dimethyl-L-lysine; Protein N6,N6,N6-trimethyl-L-lysine; 6-Acetamido-2-oxohexanoate; 2-Amino-5-oxohexanoate; [Dihydrolipoyllysine-residue succinyltransferase] S-glutaryldihydrolipoyllysine; 5-Aminopentanal; Enzyme N6-(lipoyl)lysine; Enzyme N6-(dihydrolipoyl)lysine; L-Hydroxylysine; 4-Carboxy-1-hydroxybutyryl-ThPP

Name of this pathway: Lysine degradation - Pandoraea faecigallinarum
KEGG pathway pfg00310
Class: Metabolism > Amino acid metabolism

## Related pathways
* Citrate cycle (TCA cycle); Lysine biosynthesis; Penicillin and cephalosporin biosynthesis; Biotin metabolism
